Organism: Daucus carota
Source: PlantRegMap
Method: promoter scan with the factor's binding motif, no further support

Genes with the motif in their promoter (581):
DCAR_000146, DCAR_000305, DCAR_000312, DCAR_000389, DCAR_000474, DCAR_000558, DCAR_000639, DCAR_000651, DCAR_000667, DCAR_000763, DCAR_000810, DCAR_000879, DCAR_001009, DCAR_001108, DCAR_001125, DCAR_001154, DCAR_001208, DCAR_001233, DCAR_001287, DCAR_001435, DCAR_001454, DCAR_001520, DCAR_001599, DCAR_001630, DCAR_001644,
DCAR_001686, DCAR_001787, DCAR_001868, DCAR_001869, DCAR_001898, DCAR_001920, DCAR_001933, DCAR_001992, DCAR_001999, DCAR_002072, DCAR_002087, DCAR_002265, DCAR_002333, DCAR_002432, DCAR_002552, DCAR_002729, DCAR_002751, DCAR_002791, DCAR_002819, DCAR_002875, DCAR_002913, DCAR_002924, DCAR_002940, DCAR_002956, DCAR_003145,
DCAR_003256, DCAR_003295, DCAR_003326, DCAR_003360, DCAR_003416, DCAR_003428, DCAR_003437, DCAR_003497, DCAR_003544, DCAR_003725, DCAR_003736, DCAR_003841, DCAR_003862, DCAR_003964, DCAR_003968, DCAR_003992, DCAR_004031, DCAR_004053, DCAR_004196, DCAR_004232, DCAR_004330, DCAR_004468, DCAR_004471, DCAR_004563, DCAR_004660,
DCAR_004719, DCAR_004845, DCAR_005078, DCAR_005160, DCAR_005177, DCAR_005190, DCAR_005219, DCAR_005246, DCAR_005302, DCAR_005464, DCAR_005579, DCAR_005592, DCAR_005664, DCAR_005762, DCAR_005786, DCAR_005844, DCAR_005893, DCAR_005898, DCAR_005930, DCAR_005943, DCAR_005957, DCAR_006075, DCAR_006119, DCAR_006121, DCAR_006129,
DCAR_006293, DCAR_006327, DCAR_006353, DCAR_006355, DCAR_006771, DCAR_006832, DCAR_006848, DCAR_006859, DCAR_006888, DCAR_006889, DCAR_006908, DCAR_006927, DCAR_006942, DCAR_006951, DCAR_007087, DCAR_007106, DCAR_007237, DCAR_007242, DCAR_007257, DCAR_007382, DCAR_007729, DCAR_007842, DCAR_007846, DCAR_007852, DCAR_007856,
DCAR_007953, DCAR_007967, DCAR_007987, DCAR_008011, DCAR_008018, DCAR_008043, DCAR_008120, DCAR_008159, DCAR_008234, DCAR_008299, DCAR_008309, DCAR_008348, DCAR_008352, DCAR_008553, DCAR_008569, DCAR_008614, DCAR_008707, DCAR_008737, DCAR_008758, DCAR_008841, DCAR_008902, DCAR_008988, DCAR_009027, DCAR_009115, DCAR_009308,
DCAR_009479, DCAR_009547, DCAR_009567, DCAR_009571, DCAR_009757, DCAR_009785, DCAR_009806, DCAR_009813, DCAR_009892, DCAR_009934, DCAR_010027, DCAR_010084, DCAR_010108, DCAR_010252, DCAR_010278, DCAR_010401, DCAR_010482, DCAR_010492, DCAR_010616, DCAR_010620, DCAR_010690, DCAR_010742, DCAR_010771, DCAR_010825, DCAR_010826,
DCAR_010845, DCAR_010886, DCAR_011031, DCAR_011170, DCAR_011231, DCAR_011281, DCAR_011326, DCAR_011397, DCAR_011511, DCAR_011520, DCAR_011563, DCAR_011584, DCAR_011663, DCAR_011721, DCAR_011723, DCAR_011756, DCAR_011805, DCAR_011912, DCAR_012079, DCAR_012082, DCAR_012083, DCAR_012164, DCAR_012216, DCAR_012218, DCAR_012295,
DCAR_012309, DCAR_012414, DCAR_012452, DCAR_012477, DCAR_012631, DCAR_012639, DCAR_012733, DCAR_012785, DCAR_012798, DCAR_012841, DCAR_012888, DCAR_012909, DCAR_013069, DCAR_013082, DCAR_013088, DCAR_013096, DCAR_013099, DCAR_013151, DCAR_013170, DCAR_013226, DCAR_013304, DCAR_013365, DCAR_013395, DCAR_013428, DCAR_013675,
DCAR_013699, DCAR_013843, DCAR_013850, DCAR_013860, DCAR_013874, DCAR_014026, DCAR_014032, DCAR_014115, DCAR_014146, DCAR_014191, DCAR_014209, DCAR_014417, DCAR_014427, DCAR_014442, DCAR_014575, DCAR_014600, DCAR_014633, DCAR_014685, DCAR_014686, DCAR_014700, DCAR_014719, DCAR_014820, DCAR_014828, DCAR_014846, DCAR_014976,
DCAR_014989, DCAR_014997, DCAR_015017, DCAR_015023, DCAR_015095, DCAR_015171, DCAR_015299, DCAR_015315, DCAR_015328, DCAR_015361, DCAR_015420, DCAR_015449, DCAR_015799, DCAR_015852, DCAR_015853, DCAR_016034, DCAR_016149, DCAR_016190, DCAR_016232, DCAR_016250, DCAR_016317, DCAR_016361, DCAR_016400, DCAR_016406, DCAR_016439,
DCAR_016460, DCAR_016620, DCAR_016646, DCAR_016665, DCAR_016704, DCAR_016738, DCAR_016800, DCAR_016819, DCAR_016823, DCAR_016889, DCAR_016921, DCAR_016943, DCAR_016950, DCAR_017108, DCAR_017114, DCAR_017164, DCAR_017254, DCAR_017271, DCAR_017306, DCAR_017308, DCAR_017335, DCAR_017388, DCAR_017440, DCAR_017508, DCAR_017621,
DCAR_017697, DCAR_017726, DCAR_017884, DCAR_018088, DCAR_018203, DCAR_018343, DCAR_018422, DCAR_018426, DCAR_018641, DCAR_018643, DCAR_018666, DCAR_018730, DCAR_018736, DCAR_018809, DCAR_018811, DCAR_018953, DCAR_019036, DCAR_019042, DCAR_019097, DCAR_019137, DCAR_019204, DCAR_019217, DCAR_019252, DCAR_019317, DCAR_019419,
DCAR_019494, DCAR_019574, DCAR_019577, DCAR_019583, DCAR_019654, DCAR_019797, DCAR_019841, DCAR_019960, DCAR_019986, DCAR_020132, DCAR_020148, DCAR_020159, DCAR_020179, DCAR_020213, DCAR_020234, DCAR_020312, DCAR_020316, DCAR_020318, DCAR_020493, DCAR_020573, DCAR_020601, DCAR_020833, DCAR_020840, DCAR_020927, DCAR_020965,
DCAR_021028, DCAR_021086, DCAR_021197, DCAR_021220, DCAR_021299, DCAR_021308, DCAR_021325, DCAR_021385, DCAR_021475, DCAR_021571, DCAR_021588, DCAR_021612, DCAR_021643, DCAR_021657, DCAR_021746, DCAR_021770, DCAR_021773, DCAR_021837, DCAR_021862, DCAR_021880, DCAR_021897, DCAR_021918, DCAR_021962, DCAR_022045, DCAR_022047,
DCAR_022163, DCAR_022179, DCAR_022180, DCAR_022226, DCAR_022232, DCAR_022264, DCAR_022533, DCAR_022589, DCAR_022606, DCAR_022618, DCAR_022675, DCAR_022752, DCAR_022811, DCAR_022909, DCAR_022983, DCAR_023062, DCAR_023137, DCAR_023140, DCAR_023241, DCAR_023383, DCAR_023434, DCAR_023456, DCAR_023460, DCAR_023640, DCAR_023660,
DCAR_023683, DCAR_023738, DCAR_023780, DCAR_023881, DCAR_023882, DCAR_023955, DCAR_023978, DCAR_023995, DCAR_024000, DCAR_024004, DCAR_024052, DCAR_024062, DCAR_024107, DCAR_024205, DCAR_024262, DCAR_024283, DCAR_024311, DCAR_024343, DCAR_024366, DCAR_024452, DCAR_024497, DCAR_024599, DCAR_024606, DCAR_024636, DCAR_024637,
DCAR_024751, DCAR_024794, DCAR_024906, DCAR_024915, DCAR_024931, DCAR_024933, DCAR_024997, DCAR_025002, DCAR_025064, DCAR_025121, DCAR_025175, DCAR_025263, DCAR_025282, DCAR_025347, DCAR_025356, DCAR_025465, DCAR_025466, DCAR_025477, DCAR_025525, DCAR_025550, DCAR_025567, DCAR_025749, DCAR_025859, DCAR_025873, DCAR_025947,
DCAR_025971, DCAR_025984, DCAR_026134, DCAR_026214, DCAR_026362, DCAR_026424, DCAR_026478, DCAR_026532, DCAR_026560, DCAR_026567, DCAR_026663, DCAR_026678, DCAR_026700, DCAR_026704, DCAR_026796, DCAR_026926, DCAR_027047, DCAR_027050, DCAR_027174, DCAR_027190, DCAR_027351, DCAR_027369, DCAR_027412, DCAR_027461, DCAR_027526,
DCAR_027610, DCAR_027662, DCAR_027763, DCAR_027798, DCAR_027818, DCAR_027834, DCAR_027980, DCAR_028043, DCAR_028111, DCAR_028119, DCAR_028128, DCAR_028162, DCAR_028247, DCAR_028248, DCAR_028279, DCAR_028364, DCAR_028386, DCAR_028407, DCAR_028448, DCAR_028536, DCAR_028555, DCAR_028572, DCAR_028664, DCAR_028678, DCAR_028709,
DCAR_028814, DCAR_028847, DCAR_028883, DCAR_028899, DCAR_028918, DCAR_028942, DCAR_029043, DCAR_029068, DCAR_029073, DCAR_029100, DCAR_029140, DCAR_029146, DCAR_029152, DCAR_029196, DCAR_029272, DCAR_029284, DCAR_029286, DCAR_029305, DCAR_029339, DCAR_029352, DCAR_029356, DCAR_029467, DCAR_029507, DCAR_029571, DCAR_029572,
DCAR_029720, DCAR_029746, DCAR_029766, DCAR_029803, DCAR_029856, DCAR_029870, DCAR_029926, DCAR_029943, DCAR_029964, DCAR_030207, DCAR_030218, DCAR_030381, DCAR_030433, DCAR_030485, DCAR_030520, DCAR_030531, DCAR_030542, DCAR_030543, DCAR_030564, DCAR_030572, DCAR_030607, DCAR_030608, DCAR_030633, DCAR_030658, DCAR_030669,
DCAR_030716, DCAR_030737, DCAR_030797, DCAR_030822, DCAR_030834, DCAR_030849, DCAR_030931, DCAR_030962, DCAR_031018, DCAR_031036, DCAR_031050, DCAR_031055, DCAR_031066, DCAR_031156, DCAR_031234, DCAR_031377, DCAR_031378, DCAR_031401, DCAR_031424, DCAR_031463, DCAR_031537, DCAR_031575, DCAR_031583, DCAR_031696, DCAR_031714,
DCAR_031903, DCAR_032070, DCAR_032266, DCAR_032395, DCAR_032451, DCAR_032458

Regulon: DCAR_011286 targets
